Organism: Mycoavidus cysteinexigens B1EB, genome GCF_003966915.1 (Betaproteobacteria); 8 of 12 orthologous groups of one pathway present.

- MetL1, Aspartate kinase (COG0527; EC 2.7.2.4): MCB1EB_RS05510 (WP_045362307.1, 419 aa)
- Asd, Aspartate-semialdehyde dehydrogenase (COG0136; EC 1.2.1.11): MCB1EB_RS09535 (WP_081953607.1, 375 aa)
- DapA, 4-hydroxy-tetrahydrodipicolinate synthase (COG0329; EC 4.3.3.7): MCB1EB_RS06145 (WP_045362081.1, 302 aa)
- DapB, 4-hydroxy-tetrahydrodipicolinate reductase (COG0289; EC 1.17.1.8): MCB1EB_RS10265 (WP_045364572.1, 268 aa)
- DapD, Tetrahydrodipicolinate N-succinyltransferase (COG2171; EC 2.3.1.117): MCB1EB_RS05345 (WP_045362356.1, 281 aa)
- DapF, Diaminopimelate epimerase (COG0253; EC 5.1.1.7): MCB1EB_RS00375 (WP_045363812.1, 296 aa)
- LysA, Diaminopimelate decarboxylase (COG0019; EC 4.1.1.20): MCB1EB_RS01405 (WP_045363430.1, 422 aa)
- Lys2b, 2-aminoadipate reductase (COG3320; EC 1.2.1.31): MCB1EB_RS06040 (WP_045362110.1, 418 aa)
Not found in this genome: AbgB (COG1473), ARO8 (COG1167), LysX (COG0189), Saccharopine reductase (COG1748)

Pathway or system: Lysine biosynthesis.
